One subsystem of EMBL GEMs Gulosibacter molinativorax DSM 13485, a genome-scale metabolic model of Gulosibacter molinativorax DSM 13485: 4 reactions and 1 gene.
The model file names no subsystems; reactions are grouped by the subsystem or pathway that their identifiers have in BiGG, VMH, KEGG or MetaCyc, so a group may be only a fragment of its pathway.

1. Fatty acid synthase  n C140, EC 2.3.1.85
   Dodecanoate (n-C12:0) + 3 H+ + Malonyl-CoA + 2 NADPH => CO2 + CoA + H2O + 2 NADP+ + Tetradecanoate (n-C14:0)  (cytosol)
   Genes: WP_035731309.1

2. PLIPA1E160, EC 3.1.1.32
   H2O + Phosphatidylethanolamine (dihexadecanoyl, n-C16:0) => 2-Acyl-sn-glycero-3-phosphoethanolamine (n-C16:0) + H+ + Hexadecanoate (n-C16:0)  (cytosol)

3. PLIPA1E180, EC 3.1.1.32
   H2O + Phosphatidylethanolamine (dioctadecanoyl, n-C18:0) => 2-Acyl-sn-glycero-3-phosphoethanolamine (n-C18:0) + H+ + Octadecanoate (n-C18:0)  (cytosol)

4. FAS200
   3 H+ + Malonyl-CoA + 2 NADPH + Octadecanoate (n-C18:0) => CO2 + CoA + H2O + 2 NADP+ + Arachidic acid  (cytosol)

Subsystem: Fatty Acid Metabolism